# Lysosome - Streptomyces parvulus
KEGG pathway spav04142
Organism: Streptomyces parvulus (Prokaryotes > Bacteria > Actinomycetota > Streptomyces)
The steps and any description are KEGG's general ones. This genome's genes are matched to them by orthology.
Class: Cellular Processes > Transport and catabolism

Genes
- Spa2297_28515: hypothetical protein [K24915]
- Spa2297_00525: glycosyl hydrolase [K01201; EC 3.2.1.45]
- Spa2297_28255: alpha-L-fucosidase [K01206; EC 3.2.1.51]
- Spa2297_11805: beta-N-acetylhexosaminidase [K12373; EC 3.2.1.52]
- Spa2297_12710: beta-N-acetylhexosaminidase [K12373; EC 3.2.1.52]
- Spa2297_20540: beta-N-acetylglucosaminidase [K12373; EC 3.2.1.52]
- Spa2297_30930: beta-hexosaminidase [K12373; EC 3.2.1.52]
- Spa2297_31470: glycoside hydrolase [K12373; EC 3.2.1.52]
- Spa2297_27290: laminin G [K01186; EC 3.2.1.18]
